Histidine metabolism in unclassified Lachnospiraceae (metagenomic species pangenome msp_1831)
Subsystem of Gut microbiome atlas model msp_1831, a genome-scale metabolic model of unclassified Lachnospiraceae (metagenomic species pangenome msp_1831). It holds 10 reactions.
The model file names no subsystems; reactions are grouped by the subsystem or pathway that their identifiers have in BiGG, VMH, KEGG or MetaCyc, so a group may be only a fragment of its pathway.

reaction | equation | compartment | EC | gene rule | PMID
rxn00789: 1-(5-Phospho-D-ribosyl)-ATP:pyrophosphate phosphoribosyl-transferase | ATP + PRPP → PPi + Phosphoribosyl-ATP | cytosol | 2.4.2.17 | - | -
rxn02834: Phosphoribosyl-ATP pyrophosphohydrolase | H2O + Phosphoribosyl-ATP → PPi + Phosphoribosyl-AMP | cytosol | 3.6.1.31 | - | -
rxn02835: 1-(5-phospho-D-ribosyl)-AMP 1,6-hydrolase | H2O + Phosphoribosyl-AMP ⇌ phosphoribosylformiminoaicar-phosphate | cytosol | 3.5.4.19 | - | -
rxn03175: N-(5'-Phospho-D-ribosylformimino)-5-amino-1- | phosphoribosylformiminoaicar-phosphate ⇌ phosphoribulosylformimino-AICAR-phosphate | cytosol | 5.3.1.16 | - | -
rxn03135: Imidazole-glycerol-3-phosphate synthase | L-Glutamine + phosphoribulosylformimino-AICAR-phosphate → L-Glutamate + H+ + D-erythro-imidazol-glycerol-phosphate + AICAR | cytosol | 2.4.2.-, 4.1.3.-, 4.3.2.10 | - | -
rxn01641: 5-Formiminotetrahydrofolate:L-glutamate N-formiminotransferase | L-Glutamate + 5-Formiminotetrahydrofolate ⇌ Tetrahydrofolate + N-Formimino-L-glutamate | cytosol | 2.1.2.5 | - | -
rxn02320: 5-Amino-2-oxopentanoate:2-oxoglutarate aminotransferase | 2-Oxoglutarate + L-histidinol-phosphate ⇌ L-Glutamate + imidazole acetol-phosphate | cytosol | 2.6.1.9 | - | -
rxn02473: D-erythro-1-(Imidazol-4-yl)glycerol 3-phosphate hydro-lyase | D-erythro-imidazol-glycerol-phosphate → H2O + imidazole acetol-phosphate | cytosol | 4.2.1.19 | - | -
rxn02160: L-Histidinol-phosphate phosphohydrolase | H2O + L-histidinol-phosphate → Phosphate + H+ + L-Histidinol | cytosol | 3.1.3.15 | - | -
rxn02853: Imidazole acetaldehyde:NAD+ oxidoreductase | H2O + NAD + Imidazole acetaldehyde → NADH + 2 H+ + 4-Imidazoleacetate | cytosol | 1.2.1.3 | - | -